Base excision repair - Osmerus eperlanus (European smelt)
KEGG pathway oep03410
Organism: Osmerus eperlanus (European smelt) (Eukaryotes > Animals > Fishes > other Teleostei)
Genes are placed on KEGG's reference pathway by orthology. The organism may not use every step.
Class: Genetic Information Processing > Replication and repair

Base excision repair (BER) is the predominant DNA damage repair pathway for the processing of small base lesions, derived from oxidation and alkylation damages. BER is normally defined as DNA repair initiated by lesion-specific DNA glycosylases and completed by either of the two sub-pathways: short-patch BER where only one nucleotide is replaced and long-patch BER where 2-13 nucleotides are replaced. Each sub-pathway of BER relies on the formation of protein complexes that assemble at the site of the DNA lesion and facilitate repair in a coordinated fashion. This process of complex formation appears to provide an increase in specificity and efficiency to the BER pathway, thereby facilitating the maintenance of genome integrity by preventing the accumulation of highly toxic repair intermediates.

Genes:
pole (134015255): DNA polymerase epsilon subunit 1 [K02324; EC 2.7.7.7]
pole2 (134026488): DNA polymerase epsilon subunit 2 [K02325; EC 2.7.7.7]
pole3 (134034019): DNA polymerase epsilon subunit 3 [K02326; EC 2.7.7.7]
pold1 (134038861): DNA polymerase delta subunit 1 [K02327; EC 2.7.7.7]
pold2 (134014977): DNA polymerase delta subunit 2 [K02328]
polb (134012005): DNA polymerase beta [K02330; EC 2.7.7.7, 4.2.99.-]
polg (134020858): DNA polymerase gamma 1 [K02332; EC 2.7.7.7]
polg2 (134008837): DNA polymerase gamma 2 [K02333]
pold3 (134039903): DNA polymerase delta subunit 3 [K03504]
pold4 (134033746): DNA polymerase delta subunit 4 [K03505]
pole4 (134011114): DNA polymerase epsilon subunit 4 [K03506; EC 2.7.7.7]
poll (134008643): DNA polymerase lambda [K03512; EC 2.7.7.7, 4.2.99.-]
mutyh (134012801): A/G-specific adenine glycosylase [K03575; EC 3.2.2.31]
unga (134012182): uracil-DNA glycosylase [K03648; EC 3.2.2.27]
mpg (134010992): DNA-3-methyladenine glycosylase [K03652; EC 3.2.2.21]
ogg1 (134018847): N-glycosylase/DNA lyase [K03660; EC 3.2.2.-, 4.2.99.18]
fen1 (134034819): flap endonuclease-1 [K04799; EC 3.1.-.-]
zgc:110269 (134036281): flap endonuclease-1 [K04799; EC 3.1.-.-]
134038464: proliferating cell nuclear antigen-like isoform X1 [K04802]
parga (134022116): poly(ADP-ribose) glycohydrolase [K07759; EC 3.2.1.143]
pargl (134038875): poly(ADP-ribose) glycohydrolase [K07759; EC 3.2.1.143]
pnkp (134028616): bifunctional polynucleotide phosphatase/kinase [K08073; EC 3.1.3.32, 2.7.1.78]
neil1 (134021474): endonuclease VIII-like 1 [K10567; EC 3.2.2.-, 4.2.99.18]
neil3 (134032268): endonuclease VIII-like 3 [K10569; EC 3.2.2.-, 4.2.99.18]
lig1 (134036994): DNA ligase 1 [K10747; EC 6.5.1.1, 6.5.1.6, 6.5.1.7]
rfc1 (134033729): replication factor C subunit 1 [K10754]
rfc4 (134011086): replication factor C subunit 2/4 [K10755]
rfc2 (134014058): replication factor C subunit 2/4 [K10755]
rfc5 (134012257): replication factor C subunit 3/5 [K10756]
rfc3 (134013738): replication factor C subunit 3/5 [K10756]
si:ch211-141o9.10 (134030780): AP endonuclease 1 [K10771; EC 3.1.11.2]
apex1 (134038003): AP endonuclease 1 [K10771; EC 3.1.11.2]
nthl1 (134008538): endonuclease III [K10773; EC 3.2.2.-, 4.2.99.18]
lig3 (134039446): DNA ligase 3 [K10776; EC 6.5.1.1]
parp3 (134029016): protein mono-ADP-ribosyltransferase 3/4 [K10798; EC 2.4.2.-]
smug1 (134024096): single-strand selective monofunctional uracil DNA glycosylase [K10800; EC 3.2.2.-]
mbd4 (134018826): methyl-CpG-binding domain protein 4 [K10801; EC 3.2.2.-]
hmgb1a (134013780): high mobility group protein B1 [K10802]
134029226: high mobility group protein B1 [K10802]
xndc1n (134013725): DNA-repair protein XRCC1 [K10803]
xrcc1 (134023275): DNA-repair protein XRCC1 [K10803]
tdp1 (134007640): tyrosyl-DNA phosphodiesterase 1 [K10862; EC 3.1.4.-]
aptx (134033417): aprataxin [K10863; EC 3.6.1.70, 3.6.1.71, 3.6.1.72]
adprs (134039015): poly(ADP-ribose) glycohydrolase ARH3 [K11687; EC 3.2.1.143]
134021354: thymine-DNA glycosylase [K20813; EC 3.2.2.29]
tdg.2 (134021357): thymine-DNA glycosylase [K20813; EC 3.2.2.29]
parp1 (134024815): poly [ADP-ribose] polymerase 1 [K24070; EC 2.4.2.30]
parp2 (134036186): poly [ADP-ribose] polymerase 2 [K28005; EC 2.4.2.30]
